DNA damage response > nucleotide excision repair (NER) > multi-functional TFIIh complex > core module > subunit TFB4
Acer truncatum, MapMan bin assignment (PLAZA 5.0)

Identifier: 14.6.3.2.6
Parent bin: DNA damage response > nucleotide excision repair (NER) > multi-functional TFIIh complex > core module

Genes assigned to this bin (1):
- Atru.chr13.1437_Atru.chr13.1438
